Sterol biosynthesis in Oryza glumipatula

Class: Steroid biosynthesis. Proteins placed by automatic annotation (unreviewed entries).

Member: 24-methylenesterol C-methyltransferase (EC 2.1.1.143). Genes: OGLUM03G02780 (A0A0D9Z1S3)
  24-methylidenelophenol + S-adenosyl-L-methionine = (Z)-24-ethylidenelophenol + S-adenosyl-L-homocysteine + H(+) [RHEA:21044]
Other members. Genes: OGLUM07G06530 (A0A0E0AH49)
